Organism: Elaeis guineensis
Source: MapMan bin assignment (PLAZA 5.0)

Preprophase microtubule organization (24):
p5.00_sc00001_p0021, p5.00_sc00003_p0134, p5.00_sc00003_p0377, p5.00_sc00003_p0378, p5.00_sc00009_p0005, p5.00_sc00015_p0097, p5.00_sc00017_p0269, p5.00_sc00019_p0037, p5.00_sc00022_p0096, p5.00_sc00027_p0027, p5.00_sc00027_p0148, p5.00_sc00028_p0037, p5.00_sc00044_p0145, p5.00_sc00074_p0062, p5.00_sc00074_p0063, p5.00_sc00095_p0007, p5.00_sc00113_p0051, p5.00_sc00113_p0052, p5.00_sc00136_p0051, p5.00_sc00140_p0001, p5.00_sc00151_p0054, p5.00_sc00185_p0010, p5.00_sc00914_p0001, p5.00_sc00914_p0002

Formation (28):
p5.00_sc00001_p0661, p5.00_sc00002_p0440, p5.00_sc00009_p0021, p5.00_sc00013_p0122, p5.00_sc00013_p0152, p5.00_sc00014_p0031, p5.00_sc00023_p0189, p5.00_sc00023_p0215, p5.00_sc00027_p0118, p5.00_sc00053_p0049, p5.00_sc00062_p0057, p5.00_sc00074_p0067, p5.00_sc00099_p0096, p5.00_sc00116_p0018, p5.00_sc00116_p0040, p5.00_sc00122_p0012, p5.00_sc00136_p0034, p5.00_sc00161_p0013, p5.00_sc00166_p0045, p5.00_sc00176_p0027, p5.00_sc00247_p0009, p5.00_sc00280_p0005, p5.00_sc00340_p0004, p5.00_sc00561_p0002, p5.00_sc00561_p0003,
p5.00_sc01655_p0001, p5.00_sc02787_p0001, p5.00_sc03002_p0001

Phragmoplast microtubule organization (13):
p5.00_sc00008_p0156, p5.00_sc00020_p0199, p5.00_sc00024_p0063, p5.00_sc00032_p0133, p5.00_sc00055_p0049, p5.00_sc00061_p0037, p5.00_sc00070_p0010, p5.00_sc00076_p0048, p5.00_sc00096_p0076, p5.00_sc00103_p0125, p5.00_sc00170_p0039, p5.00_sc00198_p0011, p5.00_sc00665_p0002

Phragmoplast disassembly (11):
p5.00_sc00004_p0031, p5.00_sc00008_p0059, p5.00_sc00001_p0030, p5.00_sc00018_p0251, p5.00_sc00020_p0010, p5.00_sc00088_p0045, p5.00_sc00059_p0013, p5.00_sc00013_p0084, p5.00_sc00116_p0009, p5.00_sc00121_p0087, p5.00_sc00105_p0034

Endoplasmic reticulum (ER) reorganisation (28):
p5.00_sc00001_p0364 p5.00_sc00001_p0801 p5.00_sc00007_p0093 p5.00_sc00007_p0141 p5.00_sc00010_p0108 p5.00_sc00015_p0074 p5.00_sc00017_p0062 p5.00_sc00018_p0051 p5.00_sc00018_p0174 p5.00_sc00020_p0230 p5.00_sc00028_p0072 p5.00_sc00029_p0003 p5.00_sc00031_p0171 p5.00_sc00033_p0147 p5.00_sc00037_p0092 p5.00_sc00040_p0042 p5.00_sc00041_p0056 p5.00_sc00050_p0093 p5.00_sc00059_p0144 p5.00_sc00079_p0023 p5.00_sc00084_p0066 p5.00_sc00088_p0009 p5.00_sc00095_p0054 p5.00_sc00165_p0011 p5.00_sc00208_p0014
p5.00_sc00245_p0008 p5.00_sc00375_p0008 p5.00_sc00511_p0003

MapMan bin: Cell cycle organisation > cytokinesis
Identifier: 13.4
Parent bin: Cell cycle organisation
Child terms with annotated genes: Cell cycle organisation > cytokinesis > preprophase microtubule organization (24); Cell cycle organisation > cytokinesis > cell-plate formation (28); Cell cycle organisation > cytokinesis > phragmoplast microtubule organization (13); Cell cycle organisation > cytokinesis > phragmoplast disassembly (11); Cell cycle organisation > cytokinesis > endoplasmic reticulum (ER) reorganisation (28)
